Oxidative phosphorylation - Aminobacter aminovorans
KEGG pathway aak00190
Organism: Aminobacter aminovorans (Prokaryotes > Bacteria > Alphaproteobacteria > Aminobacter)
Genes are placed on KEGG's reference pathway by orthology. The organism may not use every step.
Class: Metabolism > Energy metabolism

## Reactions
- Succinate + Quinone => Fumarate + Hydroquinone. Quinone + Succinate <=> Hydroquinone + Fumarate (R02164, EC 1.3.5.1). Catalysed by succinate dehydrogenase flavoprotein subunit: AA2016_1003; succinate dehydrogenase iron-sulfur subunit: AA2016_1006; succinate dehydrogenase cytochrome b subunit: AA2016_1001; succinate dehydrogenase membrane anchor subunit: AA2016_1002.
- Ubiquinone + NADH + H+ => Ubiquinol + NAD+. Ubiquinone + NADH + H+ + 4 H+ <=> Ubiquinol + NAD+ + 4 H+ (R11945, EC 7.1.1.2). Catalysed by NADH-quinone oxidoreductase subunit A: AA2016_2927; NADH-quinone oxidoreductase subunit B: AA2016_2928; NADH-quinone oxidoreductase subunit C: AA2016_2929; NADH-quinone oxidoreductase subunit D: AA2016_2930; NADH-quinone oxidoreductase subunit E: AA2016_2931, AA2016_2933; NADH-quinone oxidoreductase subunit F: AA2016_2932; NADH-quinone oxidoreductase subunit G: AA2016_2934; NADH-quinone oxidoreductase subunit H: AA2016_2935; NADH-quinone oxidoreductase subunit I: AA2016_2936; NADH-quinone oxidoreductase subunit J: AA2016_2937; NADH-quinone oxidoreductase subunit K: AA2016_2938; NADH-quinone oxidoreductase subunit L: AA2016_2939; NADH-quinone oxidoreductase subunit M: AA2016_2940; NADH-quinone oxidoreductase subunit N: AA2016_2941.

## Other genes on the map
- AA2016_0263: NADH dehydrogenase [K03885; EC 1.6.5.9]
- AA2016_2407: ubiquinol-cytochrome C reductase [K00411; EC 7.1.1.8]
- AA2016_2408: cytochrome B [K00412]
- AA2016_2409: ribosomal protein P2 [K00413]
- AA2016_4837: protoheme IX farnesyltransferase [K02257; EC 2.5.1.141]
- AA2016_1656: cytochrome C oxidase subunit IV [K02277; EC 7.1.1.9]
- AA2016_1654: cytochrome C oxidase [K02276; EC 7.1.1.9]
- AA2016_1655: bb3-type cytochrome oxidase subunit IV [K02276; EC 7.1.1.9]
- AA2016_4834: cytochrome B562 [K02276; EC 7.1.1.9]
- AA2016_1653: cytochrome C oxidase [K02274; EC 7.1.1.9]
- AA2016_4838: cytochrome C oxidase subunit I [K02274; EC 7.1.1.9]
- AA2016_6353: Cytochrome B561 [K15408; EC 7.1.1.9]
- AA2016_1652: cytochrome C oxidase [K02275; EC 7.1.1.9]
- AA2016_4839: cytochrome C oxidase subunit II [K02275; EC 7.1.1.9]
- AA2016_6354: Cytochrome c oxidase subunit II [K02275; EC 7.1.1.9]
- AA2016_4835: cytochrome C oxidase assembly protein [K02258]
- AA2016_4024: heme A synthase [K02259; EC 1.17.99.9]
- AA2016_0819: peptidase S41 [K00404; EC 7.1.1.9]
- AA2016_4988: Cbb3-type cytochrome c oxidase subunit I [K00404; EC 7.1.1.9]
- AA2016_0818: peptidase S41 [K00405]
- AA2016_4989: Cbb3-type cytochrome c oxidase subunit II [K00405]
- AA2016_0817: Cbb3-type cytochrome oxidase, subunit 3 [K00407]
- AA2016_4990: Cbb3-type cytochrome oxidase component [K00407]
- AA2016_0816: cytochrome CBB3 [K00406]
- AA2016_4991: Cbb3-type cytochrome c oxidase subunit [K00406]
- AA2016_5767: cytochrome D ubiquinol oxidase subunit I [K00425; EC 7.1.1.7]
- AA2016_5766: ubiquinol oxidase subunit II, cyanide insensitive [K00426; EC 7.1.1.7]
- AA2016_1657: cytochrome C [K08738]
- AA2016_4373: Cysteine desulfurase [K08738]
- AA2016_5479: hypothetical protein [K08738]
- AA2016_1281: F0F1 ATP synthase subunit alpha [K02111; EC 7.1.2.2, 7.2.2.1]
- AA2016_1283: ATP synthase subunit beta [K02112; EC 7.1.2.2, 7.2.2.1]
- AA2016_1282: F0F1 ATP synthase subunit gamma [K02115]
- AA2016_1280: F0F1 ATP synthase subunit delta [K02113]
- AA2016_1284: F0F1 ATP synthase subunit epsilon [K02114]
- AA2016_1693: F0F1 ATP synthase subunit A [K02108]
- AA2016_4893: F0F1 ATP synthase subunit A [K02108]
- AA2016_4890: F0F1 ATP synthase subunit B [K02109]
- AA2016_4891: hypothetical protein [K02109]
- AA2016_4892: H+ transporting two-sector ATPase C subunit [K02110]
- AA2016_1234: inorganic pyrophosphatase [K01507; EC 3.6.1.1]
- AA2016_4230: polyphosphate kinase [K00937; EC 2.7.4.1]
- AA2016_5315: UDP-galactose-lipid carrier transferase [K22468; EC 2.7.4.34]

## Modules complete in this genome
- Cytochrome c oxidase, cbb3-type (M00156)
- NADH:quinone oxidoreductase, prokaryotes (M00144)
- Succinate dehydrogenase, prokaryotes (M00149)
- Cytochrome bc1 complex respiratory unit (M00151)
- Cytochrome c oxidase, prokaryotes (M00155)
- F-type ATPase, prokaryotes and chloroplasts (M00157)
